Pathway: Carotenoid biosynthesis - Roseibium aggregatum
KEGG pathway ragg00906
Organism: Roseibium aggregatum (Prokaryotes > Bacteria > Alphaproteobacteria > Roseibium)
The steps and any description are KEGG's general ones. This genome's genes are matched to them by orthology.
Class: Metabolism > Metabolism of terpenoids and polyketides

Reactions
Geranylgeranyl diphosphate => Prephytoene diphosphate. 2 Geranylgeranyl diphosphate <=> Diphosphate + Prephytoene diphosphate (R02065, EC 2.5.1.32). Catalysed by 15-cis-phytoene synthase: QUB73_15860.
Prephytoene diphosphate => 15-cis-Phytoene. Prephytoene diphosphate <=> Diphosphate + 15-cis-Phytoene (R04218, EC 2.5.1.32). Catalysed by 15-cis-phytoene synthase: QUB73_15860.
Prephytoene diphosphate => 15-cis-Phytoene. Prephytoene diphosphate <=> all-trans-Phytoene + Diphosphate (R07270, EC 2.5.1.32). Catalysed by 15-cis-phytoene synthase: QUB73_15860.
